Organism: Paramixta manurensis. Proteins placed by automatic annotation (unreviewed entries).

Sub-pathway: D-alanine from L-alanine
Step 1 of 1: alanine racemase (EC 5.1.1.1). Genes: PMPD1_2397 (A0A6M8UEH2)
  L-alanine = D-alanine [RHEA:20249]

Pathway: D-alanine biosynthesis (amino-acid biosynthesis) in Paramixta manurensis.
